Organism: Paraburkholderia panacisoli. Proteins placed by automatic annotation (unreviewed entries).

Member: long-chain-acyl-CoA dehydrogenase (EC 1.3.8.8); medium-chain acyl-CoA dehydrogenase (EC 1.3.8.7). Genes: FVF58_40470 (A0A5B0GEE1)
  a long-chain 2,3-saturated fatty acyl-CoA + oxidized [electron-transfer flavoprotein] + H(+) = a long-chain (2E)-enoyl-CoA + reduced [electron-transfer flavoprotein] [RHEA:17721]
  a medium-chain 2,3-saturated fatty acyl-CoA + oxidized [electron-transfer flavoprotein] + H(+) = a medium-chain (2E)-enoyl-CoA + reduced [electron-transfer flavoprotein] [RHEA:14477]
Member: 3-hydroxyacyl-CoA dehydrogenase (EC 1.1.1.35). Genes: FVF58_13685 (A0A5B0HA98), FVF58_02910 (A0A5B0HII6), FVF58_00585 (A0A5B0HM58)
  a (3S)-3-hydroxyacyl-CoA + NAD(+) = a 3-oxoacyl-CoA + NADH + H(+) [RHEA:22432]
Other members. Genes: FVF58_43145 (A0A5B0G5Z4)

Pathway: fatty acid beta-oxidation (lipid metabolism) in Paraburkholderia panacisoli.
